Acylcarnitine 12-Methylpentadecanoylcarnitine (SMP0123636, PW125092)

Organism: Homo sapiens
Category: Metabolite Pathway / Metabolic

Description
12-Methylpentadecanoylcarnitine is an acylcarnitine. The general role of acylcarnitines is to transport acyl-groups, organic acids and fatty acids, from the cytoplasm into the mitochondria so that they can be broken down to produce energy. As part of this process, 12-methylpentadecanoic acid is first transported into the cell via the long-chain fatty acid transport protein 1 (FATP1). Once inside the cell it undergoes a reaction to form an acyl-CoA derivative called 12-methylpentadecanoyl-CoA. This reaction is facilitated by the long-chain fatty-acid CoA ligase 1 protein, which adds a CoA moiety to appropriate acyl groups. Many acyl-CoA groups will then further react with other zwitterionic compounds such as carnitine (to form acylcarnitines) and amino acids (to form acyl amides). The carnitine needed to form acylcarnitines inside the cell is transported into the cell by the organic cation/carnitine transporter 2. In forming an acylcarnitine derivative, 12-methylpentadecanoyl-CoA reacts with L-carnitine to form 12-methylpentadecanoylcarnitine. This reaction is catalyzed by carnitine O-palmitoyltransferase. This enzyme resides in the mitochondrial outer membrane. While this reaction takes place, the 12-methylpentadecanoylcarnitine is moved into the mitochondrial intermembrane space. Following the reaction, the newly synthesized acylcarnitine is transported into the mitochondrial matrix by a mitochondrial carnitine/acylcarnitine carrier protein found in the mitochondrial inner membrane. Once in the matrix, 12-methylpentadecanoylcarnitine can react with the carnitine O-palmitoyltransferase 2 enzyme found in the mitochondrial inner membrane to once again form 12-methylpentadecanoyl-CoA and L-carnitine. 12-Methylpentadecanoyl-CoA then enters into the mitochondrial beta-oxidation pathway to form aceytl-CoA. Acetyl-CoA can go on to enter the TCA cycle, or it can react with L-carnitine to form L-acetylcarnitine in a reaction catalyzed by Carnitine O-acetyltransferase. This reaction can occur in both directions, and L-acetylcarnitine and CoA can react to form acetyl-CoA and L-carnitine in certain circumstances. Finally, acetyl-CoA in the cytosol can be catalyzed by acetyl-CoA carboxylase 1 to form malonyl-CoA, which inhibits the action of carnitine O-palmitoyltransferase 1, thereby preventing 12-methylpentadecanoylcarnitine from forming and thereby preventing it from being transported into the mitochondria.

Reactions among these elements
1. Malonyl-CoA => Acetyl-CoA + Carbon dioxide; catalysed by Malonyl-CoA decarboxylase, mitochondrial (MLYCD)
2. Acetyl-CoA + L-Carnitine <=> L-Acetylcarnitine + Coenzyme A; catalysed by Carnitine O-acetyltransferase (CRAT)
3. L-Acetylcarnitine + L-Carnitine => Acetyl-CoA + Coenzyme A; catalysed by Carnitine O-acetyltransferase (CRAT)
4. Acetyl-CoA => Malonyl-CoA; catalysed by Acetyl-CoA carboxylase 1 (ACACA)

Proteins
Carnitine O-palmitoyltransferase 1, liver isoform (CPT1A, P50416); Long-chain fatty acid transport protein 1 (SLC27A1, Q6PCB7); Mitochondrial carnitine/acylcarnitine carrier protein (SLC25A20, O43772); Long-chain-fatty-acid--CoA ligase 1 (ACSL1, P33121); Acetyl-CoA carboxylase 1 (ACACA, Q13085); Malonyl-CoA decarboxylase, mitochondrial (MLYCD, O95822); Carnitine O-palmitoyltransferase 2, mitochondrial (CPT2, P23786); Carnitine O-acetyltransferase (CRAT, P43155); Transporter

Genes in the diagram
SLC22A5

Compounds and other labels in the diagram
Acetyl-CoA; Adenosine monophosphate; Adenosine triphosphate; Biotin; Carbon dioxide; Coenzyme A; Fatty Acids; L-Acetylcarnitine; L-Carnitine; Magnesium; Malonyl-CoA; Manganese; Pyrophosphate

References
PMID 1607358, PMID 8584017, PMID 14702039, PMID 12189492, PMID 7892212